Pathway: Oxidative phosphorylation - Taeniopygia guttata (zebra finch)
KEGG pathway tgu00190
Organism: Taeniopygia guttata (zebra finch) (Eukaryotes > Animals > Birds > Passeriformes)
The steps and any description are KEGG's general ones. This genome's genes are matched to them by orthology.
Class: Metabolism > Energy metabolism

[Reactions]
- Succinate + Quinone => Fumarate + Hydroquinone. Quinone + Succinate <=> Hydroquinone + Fumarate (R02164, EC 1.3.5.1). Catalysed by succinate dehydrogenase (ubiquinone) flavoprotein subunit: SDHA (100230079); succinate dehydrogenase (ubiquinone) iron-sulfur subunit: SDHB (100190642); succinate dehydrogenase (ubiquinone) cytochrome b560 subunit: SDHC (115498429); succinate dehydrogenase (ubiquinone) membrane anchor subunit: SDHD (100190674).
- Ubiquinone + NADH + H+ => Ubiquinol + NAD+. Ubiquinone + NADH + H+ + 4 H+ <=> Ubiquinol + NAD+ + 4 H+ (R11945, EC 7.1.1.2). Catalysed by NADH-ubiquinone oxidoreductase chain 1: ND1 (3950790); NADH-ubiquinone oxidoreductase chain 2: ND2 (3950791); NADH-ubiquinone oxidoreductase chain 3: ND3 (3950797); NADH-ubiquinone oxidoreductase chain 4: ND4 (3950799); NADH-ubiquinone oxidoreductase chain 4L: ND4L (3950798); NADH-ubiquinone oxidoreductase chain 5: ND5 (3950800); NADH-ubiquinone oxidoreductase chain 6: ND6 (3950802); NADH dehydrogenase (ubiquinone) Fe-S protein 1: NDUFS1 (100220458); NADH dehydrogenase (ubiquinone) Fe-S protein 2: NDUFS2 (115498390); NADH dehydrogenase (ubiquinone) Fe-S protein 3: NDUFS3 (100228726); NADH dehydrogenase (ubiquinone) Fe-S protein 7: NDUFS7 (100190425); NADH dehydrogenase (ubiquinone) Fe-S protein 8: NDUFS8 (100222863); NADH dehydrogenase (ubiquinone) flavoprotein 1: NDUFV1 (100220058); NADH dehydrogenase (ubiquinone) flavoprotein 2: NDUFV2 (100190350).
- Ubiquinone + Succinate <=> Ubiquinol + Fumarate (R13223, EC 1.3.5.1). Catalysed by succinate dehydrogenase (ubiquinone) flavoprotein subunit: SDHA; succinate dehydrogenase (ubiquinone) iron-sulfur subunit: SDHB.

[Other genes on the map]
- UQCRFS1 (100227575): ubiquinol-cytochrome c reductase iron-sulfur subunit [K00411; EC 7.1.1.8]
- CYTB (3950801): ubiquinol-cytochrome c reductase cytochrome b subunit [K00412]
- 116807099: ubiquinol-cytochrome c reductase cytochrome c1 subunit [K00413]
- UQCRC1 (100225003): cytochrome b-c1 complex subunit 1, mitochondrial [K00414]
- UQCRC2 (100232751): cytochrome b-c1 complex subunit 2, mitochondrial [K00415]
- UQCRH (100218328): ubiquinol-cytochrome c reductase subunit 6 [K00416]
- UQCRB (100219261): ubiquinol-cytochrome c reductase subunit 7 [K00417]
- UQCRQ (100231893): ubiquinol-cytochrome c reductase subunit 8 [K00418]
- UQCR10 (100190396): ubiquinol-cytochrome c reductase subunit 9 [K00419]
- UQCR11 (100224240): ubiquinol-cytochrome c reductase subunit 10 [K00420]
- PPA1 (100190542): inorganic pyrophosphatase [K01507; EC 3.6.1.1]
- PPA2 (100222608): inorganic pyrophosphatase [K01507; EC 3.6.1.1]
- ATP4A (115492958): H+/K+-exchanging ATPase subunit alpha [K01542; EC 7.2.2.19]
- ATP4B (100230444): H+/K+-exchanging ATPase subunit beta [K01543; EC 7.2.2.19]
- ATP12A (100230086): non-gastric H+/K+-exchanging ATPase [K01544; EC 7.2.2.19]
- ATP8 (3950794): F-type H+-transporting ATPase subunit 8 [K02125]
- ATP6 (3950795): F-type H+-transporting ATPase subunit a [K02126]
- ATP5PB (100190221): F-type H+-transporting ATPase subunit b [K02127]
- ATP5MC1 (100221387): F-type H+-transporting ATPase subunit c [K02128]
- ATP5MC3 (100223708): F-type H+-transporting ATPase subunit c [K02128]
- ATP5ME (100190180): F-type H+-transporting ATPase subunit e [K02129]
- ATP5MF (100190122): F-type H+-transporting ATPase subunit f [K02130]
- ATP5PF (100190696): F-type H+-transporting ATPase subunit 6 [K02131]
- 116806651: F-type H+-transporting ATPase subunit alpha [K02132]
- ATP5F1A (751975): F-type H+-transporting ATPase subunit alpha [K02132]
- ATP5F1B (100221153): F-type H+-transporting ATPase subunit beta [K02133; EC 7.1.2.2]
- ATP5F1D (100228144): F-type H+-transporting ATPase subunit delta [K02134]
- ATP5F1E (100190357): F-type H+-transporting ATPase subunit epsilon [K02135]
- ATP5F1C (100190435): F-type H+-transporting ATPase subunit gamma [K02136]
- ATP5PO (100190523): F-type H+-transporting ATPase subunit O [K02137]
- ATP5PD (100232347): F-type H+-transporting ATPase subunit d [K02138]
- ATP5MG (100190504): F-type H+-transporting ATPase subunit g [K02140]
- ATP6V1H (100220186): V-type proton ATPase subunit H [K02144]
- ATP6V1A (100229321): V-type proton ATPase catalytic subunit A [K02145; EC 7.1.2.2]
- 115498404: V-type H+-transporting ATPase subunit A [K02145; EC 7.1.2.2]
- ATP6V0D2 (100222039): V-type proton ATPase subunit d 2 [K02146]
- ATP6V0D1 (100227657): V-type proton ATPase subunit d 1 [K02146]
- ATP6V1B2 (100219912): V-type proton ATPase subunit B, brain isoform [K02147]
- ATP6V1B1 (115494843): V-type proton ATPase subunit B, kidney isoform [K02147]
- ATP6V1C1 (100218219): V-type proton ATPase subunit C 1 [K02148]
- ATP6V1C2 (100232700): V-type proton ATPase subunit C 2 isoform X2 [K02148]
- ATP6V1D (100218128): V-type proton ATPase subunit D [K02149]
- ATP6V1E1 (100190066): V-type proton ATPase subunit E 1 [K02150]
- ATP6V1F (100190522): V-type proton ATPase subunit F [K02151]
- ATP6V1G1 (100190539): V-type proton ATPase subunit G 1 [K02152]
- ATP6V1G3 (100231544): V-type proton ATPase subunit G 3 [K02152]
- ATP6V0E1 (100190114): V-type proton ATPase subunit e 1 [K02153]
- ATP6V0E2 (100190507): V-type H+-transporting ATPase subunit e [K02153]
- ATP6V0A2 (100218036): V-type proton ATPase 116 kDa subunit a [K02154]
- ATP6V0A4 (100221499): V-type proton ATPase 116 kDa subunit a [K02154]
- ATP6V0A1 (100229310): V-type proton ATPase 116 kDa subunit a isoform X6 [K02154]
- TCIRG1 (100231607): V-type proton ATPase 116 kDa subunit a isoform X1 [K02154]
- ATP6V0C (100221539): V-type proton ATPase 16 kDa proteolipid subunit [K02155]
- COX1 (3950792): cytochrome c oxidase subunit 1 [K02256; EC 7.1.1.9]
- COX10 (100229692): heme o synthase [K02257; EC 2.5.1.141]
- COX11 (115497612): cytochrome c oxidase assembly protein subunit 11 [K02258]
- COX15 (100232471): heme a synthase [K02259; EC 1.17.99.9]
- COX17 (100221679): cytochrome c oxidase assembly protein subunit 17 [K02260]
- COX2 (3950793): cytochrome c oxidase subunit 2 [K02261]
- COX3 (3950796): cytochrome c oxidase subunit 3 [K02262]
- COX4I1 (100222254): cytochrome c oxidase subunit 4 [K02263]
- COX5A (100218354): cytochrome c oxidase subunit 5a [K02264]
- COX5B (115498214): cytochrome c oxidase subunit 5b [K02265]
- COX6A1 (100221787): cytochrome c oxidase subunit 6a [K02266]
- COX6B1 (115492946): cytochrome c oxidase subunit 6b [K02267]
- COX6C (100223119): cytochrome c oxidase subunit 6c [K02268]
- COX7A2 (100229691): cytochrome c oxidase subunit 7a [K02270]
- COX7A2L (100232533): cytochrome c oxidase subunit 7a [K02270]
- COX7B (100219756): cytochrome c oxidase subunit 7b [K02271]
- COX7C (100228905): cytochrome c oxidase subunit 7c [K02272]
- ATP6V0B (100190528): V-type proton ATPase 21 kDa proteolipid subunit [K03661]
- ATP6AP1 (100225098): V-type proton ATPase subunit S1 isoform X1 [K03662]
- NDUFS4 (100190761): NADH dehydrogenase (ubiquinone) Fe-S protein 4 [K03937]
- NDUFS5 (105758798): NADH dehydrogenase (ubiquinone) Fe-S protein 5 [K03938]
- NDUFV3 (100231827): NADH dehydrogenase (ubiquinone) flavoprotein 3 [K03944]
- NDUFA1 (100227546): NADH dehydrogenase (ubiquinone) 1 alpha subcomplex subunit 1 [K03945]
- NDUFA2 (100190276): NADH dehydrogenase (ubiquinone) 1 alpha subcomplex subunit 2 [K03946]
- COXFA4 (100190497): NADH dehydrogenase (ubiquinone) 1 alpha subcomplex subunit 4 [K03948]
- COXFA4L2 (105759552): NADH dehydrogenase (ubiquinone) 1 alpha subcomplex subunit 4 [K03948]
- NDUFA5 (100190198): NADH dehydrogenase (ubiquinone) 1 alpha subcomplex subunit 5 [K03949]
- NDUFA6 (100190413): NADH dehydrogenase (ubiquinone) 1 alpha subcomplex subunit 6 [K03950]
- NDUFA7 (115490907): NADH dehydrogenase (ubiquinone) 1 alpha subcomplex subunit 7 [K03951]
- NDUFA8 (100190134): NADH dehydrogenase (ubiquinone) 1 alpha subcomplex subunit 8 [K03952]
- NDUFA9 (100230773): NADH dehydrogenase (ubiquinone) 1 alpha subcomplex subunit 9 [K03953]
- NDUFA10 (100190392): NADH dehydrogenase (ubiquinone) 1 alpha subcomplex subunit 10 [K03954]
- NDUFAB1 (100228353): NADH dehydrogenase (ubiquinone) 1 alpha/beta subcomplex 1, acyl-carrier protein [K03955]
- NDUFA11 (100190489): NADH dehydrogenase (ubiquinone) 1 alpha subcomplex subunit 11 [K03956]
- NDUFB1 (100226767): NADH dehydrogenase (ubiquinone) 1 beta subcomplex subunit 1 [K03957]
- NDUFB2 (100227257): NADH dehydrogenase (ubiquinone) 1 beta subcomplex subunit 2 [K03958]
- NDUFB3 (100231909): NADH dehydrogenase (ubiquinone) 1 beta subcomplex subunit 3 [K03959]
- NDUFB4 (100190724): NADH dehydrogenase (ubiquinone) 1 beta subcomplex subunit 4 [K03960]
- NDUFB5 (100190339): NADH dehydrogenase (ubiquinone) 1 beta subcomplex subunit 5 [K03961]
- NDUFB6 (100190640): NADH dehydrogenase (ubiquinone) 1 beta subcomplex subunit 6 [K03962]
- NDUFB7 (115491643): NADH dehydrogenase (ubiquinone) 1 beta subcomplex subunit 7 [K03963]
- NDUFB8 (100190740): NADH dehydrogenase (ubiquinone) 1 beta subcomplex subunit 8 [K03964]
- NDUFB9 (100190275): NADH dehydrogenase (ubiquinone) 1 beta subcomplex subunit 9 [K03965]
- NDUFB10 (100224113): NADH dehydrogenase (ubiquinone) 1 beta subcomplex subunit 10 [K03966]
- NDUFC1 (100224832): NADH dehydrogenase (ubiquinone) 1 subunit C1 [K03967]
- NDUFC2 (100190064): NADH dehydrogenase (ubiquinone) 1 subunit C2 [K03968]
- CYCS (100223555): cytochrome c [K08738]
- NDUFA12 (100220589): NADH dehydrogenase (ubiquinone) 1 alpha subcomplex subunit 12 [K11352]
- NDUFA13 (115490854): NADH dehydrogenase (ubiquinone) 1 alpha subcomplex subunit 13 [K11353]
- LHPP (100190709): phospholysine phosphohistidine inorganic pyrophosphate phosphatase precursor [K11725; EC 3.6.1.1, 3.1.3.-]

[Modules complete in this genome]
- NADH:ubiquinone oxidoreductase, mitochondria (M00142)
- Succinate dehydrogenase (ubiquinone) (M00148)
- Cytochrome bc1 complex respiratory unit (M00151)
- Cytochrome bc1 complex (M00152)
- Cytochrome c oxidase (M00154)
- F-type ATPase, eukaryotes (M00158)
- V-type ATPase, eukaryotes (M00160)
